Pathway: Sulfoquinovose metabolism - Kaistia sp. 32K
KEGG pathway kai00566
Organism: Kaistia sp. 32K (Prokaryotes > Bacteria > Alphaproteobacteria > Kaistia)
Projected from a reference pathway through KEGG orthologs, so not all of it need apply to this organism.

Sulfoquinovose degradation, sulfoglycolytic Embden-Meyerhof pathway, beta-sulfoquinovose => (S)-DHPS (module M01049, partly present)
Step 1: 6-Sulfo-beta-D-quinovose <=> 6-Deoxy-6-sulfo-D-fructose (R10765, EC 5.3.1.31). Catalysed by sulfoquinovose isomerase: K32_28810.
Step 2: 6-Deoxy-6-sulfo-D-fructose => 6-Deoxy-6-sulfo-D-fructose 1-phosphate. ATP + 6-Deoxy-6-sulfo-D-fructose <=> ADP + 6-Deoxy-6-sulfo-D-fructose 1-phosphate (R10970, EC 2.7.1.184). Catalysed by sulfofructose kinase: K32_06150.
Step 3: 6-Deoxy-6-sulfo-D-fructose 1-phosphate => (2S)-3-Sulfolactaldehyde. Reaction R10760. No gene is listed for this step.
Step 4: (2S)-3-Sulfolactaldehyde => (2S)-2,3-Dihydroxypropane-1-sulfonate. Reaction R10719. No gene is listed for this step.

Further reactions
* Links (S)-3-Sulfolactate and 3-Sulfopyruvate. (S)-3-Sulfolactate + NAD+ <=> 3-Sulfopyruvate + NADH + H+ (R05693, EC 1.1.1.310). Catalysed by (S)-sulfolactate dehydrogenase: K32_36520.
* (2R)-3-Sulfolactate <=> 3-Sulfopyruvate. (2R)-3-Sulfolactate + NAD+ <=> 3-Sulfopyruvate + NADH + H+ (R07136, EC 1.1.1.37). Catalysed by malate dehydrogenase: mdh (K32_42660).
